# Slc14a1
Organism: Mus musculus (translated from human by orthology)
Identifier: Q8VHL0
Protein name: Urea transporter 1

Regulation collected from pathway and interaction resources:
Binding partners, no direction known: Slc14a1 [DIP, HINT; PMID 22733730, 37774028]